Methane metabolism in Thielavia heterothallica (strain ATCC 42464 / BCRC 31852 / DSM 1799)
Subsystem of Path2Models BMID000000142733, a genome-scale metabolic model of Thielavia heterothallica (strain ATCC 42464 / BCRC 31852 / DSM 1799). It holds 23 reactions and 33 genes.
The model assigns no subsystems; reactions are grouped by the KEGG pathway of their KEGG reaction, so a group may be only a fragment of its pathway. Arrows are two-way because the pipeline did not curate directions.

1. D-fructose-1,6-bisphosphate D-glyceraldehyde-3-phosphate-lyase (glycerone-phosphate-forming), EC 4.1.2.13
   D-fructofuranose 1,6-bisphosphate(4-) ⇌ D-glyceraldehyde 3-phosphate + glycerone phosphate  (intracellular)
   Genes: MYCTH_2298452 or MYCTH_2300033

2. ATP:glycerone phosphotransferase, EC 2.7.1.29
   H(+) + ADP + glycerone phosphate ⇌ ATP + glycerone  (intracellular)
   Genes: MYCTH_2302225 or MYCTH_40719

3. ATP:D-fructose-6-phosphate 1-phosphotransferase, EC 2.7.1.11
   H(+) + D-fructofuranose 1,6-bisphosphate(4-) + ADP ⇌ ATP + beta-D-fructofuranose 6-phosphate(2-)  (intracellular)
   Genes: MYCTH_2297503 or MYCTH_2306943

4. D-Fructose-1,6-bisphosphate 1-phosphohydrolase, EC 3.1.3.11
   H2O + D-fructofuranose 1,6-bisphosphate(4-) ⇌ beta-D-fructofuranose 6-phosphate(2-) + phosphate  (intracellular)
   Genes: MYCTH_2306943 or MYCTH_2297503

5. Acetate:CoA ligase (AMP-forming), EC 6.2.1.1
   diphosphate(3-) + AMP + acetyl-CoA(4-) ⇌ CoA + acetate + ATP  (intracellular)
   Genes: MYCTH_2097501

6. ATP:acetate phosphotransferase, EC 2.7.2.1, 2.7.2.15
   acetyl phosphate(2-) + ADP ⇌ acetate + ATP  (intracellular)
   Genes: MYCTH_77206

7. (S)-malate:NAD+ oxidoreductase, EC 1.1.1.299, 1.1.1.37, 1.1.1.38
   H(+) + NADH(2-) + oxaloacetate ⇌ NAD(+) + (S)-malate  (intracellular)
   Genes: MYCTH_2305575 or MYCTH_2315052

8. 3-Phospho-D-glycerate:NAD+ 2-oxidoreductase, EC 1.1.1.95
   H(+) + NADH(2-) + 3-phospho-hydroxypyruvate ⇌ 3-phospho-D-glycerate + NAD(+)  (intracellular)
   Genes: MYCTH_2306993 or MYCTH_2314616

9. 2-Phospho-D-glycerate 2,3-phosphomutase, EC 5.4.2.1, 5.4.2.4
   3-phospho-D-glycerate ⇌ 2-phospho-D-glycerate  (intracellular)
   Genes: MYCTH_2315941 or MYCTH_98410

10. 2-phospho-D-glycerate hydro-lyase (phosphoenolpyruvate-forming), EC 4.2.1.11
   H2O + phosphoenolpyruvate ⇌ 2-phospho-D-glycerate  (intracellular)
   Genes: MYCTH_2295989

11. S-(hydroxymethyl)glutathione dehydrogenase, EC 1.-.-.-, 1.1.1.284
   H(+) + NADH(2-) + S-formylglutathionate(1-) ⇌ S-(hydroxymethyl)glutathione(1-) + NAD(+)  (intracellular)
   Genes: MYCTH_2300520

12. methanol:NAD+ oxidoreductase, EC 1.1.1.244
   H(+) + NADH(2-) + formaldehyde ⇌ methanol + NAD(+)  (intracellular)
   Genes: MYCTH_2299739 or MYCTH_2303088 or cat1

13. Methanol:oxygen oxidereductase, EC 1.1.3.13
   hydrogen peroxide + formaldehyde ⇌ methanol + dioxygen  (intracellular)
   Genes: MYCTH_2299739 or MYCTH_2303088 or cat1

14. methanol:ferricytochrome-c oxidoreductase, EC 1.1.2.7
   2 H(+) + 2 ferrocytochrome c + formaldehyde ⇌ methanol + 2 ferricytochrome c  (intracellular)
   Genes: MYCTH_2299739 or MYCTH_2303088 or cat1

15. 3-Phosphoserine:2-oxoglutarate aminotransferase, EC 2.6.1.52
   2-oxoglutarate + O-phospho-L-serine ⇌ 3-phospho-hydroxypyruvate + L-glutamate  (intracellular)
   Genes: MYCTH_2301266

16. O-phospho-L-serine phosphohydrolase, EC 3.1.3.2, 3.1.3.26, 3.1.3.3, 3.1.3.8
   H2O + O-phospho-L-serine ⇌ L-serine + phosphate  (intracellular)
   Genes: MYCTH_2298134

17. L-Serine:glyoxylate aminotransferase, EC 2.6.1.45
   L-serine + glyoxylate ⇌ glycine + 3-hydroxypyruvate  (intracellular)
   Genes: MYCTH_2311910 or MYCTH_2067613 or MYCTH_2307642

18. 5,10-Methylenetetrahydrofolate:glycine hydroxymethyltransferase, EC 2.1.2.1
   (6R)-5,10-methylenetetrahydrofolate + H2O + glycine ⇌ L-serine + (6S)-5,6,7,8-tetrahydrofolate  (intracellular)
   Genes: MYCTH_2067613 or MYCTH_2307642 or MYCTH_2313750

19. 5,10-methylenetetrahydromethanopterin:glycine hydroxymethyltransferase, EC 2.1.2.-, 2.1.2.1
   H2O + glycine + 5,10-methylenetetrahydromethanopterin(3-) ⇌ L-serine + 5,6,7,8-tetrahydromethanopterin(3-)  (intracellular)
   Genes: MYCTH_2067613 or MYCTH_2307642

20. S-Formylglutathione hydrolase, EC 3.1.2.12
   H2O + S-formylglutathionate(1-) ⇌ H(+) + formate + glutathione  (intracellular)
   Genes: MYCTH_2138853

21. phosphate:oxaloacetate carboxy-lyase (adding phosphate;phosphoenolpyruvate-forming), EC 4.1.1.31
   H(+) + oxaloacetate + phosphate ⇌ CO(2) + H2O + phosphoenolpyruvate  (intracellular)
   Genes: MYCTH_2315623

22. pyruvate:ferredoxin 2-oxidoreductase (CoA-acetylating), EC 1.2.7.-, 1.2.7.1
   H(+) + CO(2) + reduced ferredoxin + acetyl-CoA(4-) ⇌ CoA + oxidized ferredoxin + pyruvate  (intracellular)
   Genes: MYCTH_2080603 or MYCTH_2297263 or MYCTH_2303832 or MYCTH_2309210

23. ATP:pyruvate,water phosphotransferase, EC 2.7.9.2
   H2O + pyruvate + ATP ⇌ 2 H(+) + AMP + phosphoenolpyruvate + phosphate  (intracellular)
   Genes: MYCTH_2311072 or MYCTH_2066697

Genes: MYCTH_2298452, MYCTH_2300033, MYCTH_2295989, MYCTH_2315941, MYCTH_98410, MYCTH_2297503, MYCTH_2306943, MYCTH_2097501, MYCTH_2305575, MYCTH_2315052, MYCTH_2311910, MYCTH_2067613, MYCTH_2307642, MYCTH_2306993, MYCTH_2314616, MYCTH_2301266, MYCTH_2298134, MYCTH_2313750, MYCTH_77206, MYCTH_2302225, MYCTH_40719, MYCTH_2311072, MYCTH_2066697, MYCTH_2138853, MYCTH_2300520, MYCTH_2299739, MYCTH_2303088, cat1, MYCTH_2080603, MYCTH_2297263, MYCTH_2303832, MYCTH_2309210, MYCTH_2315623